Pathway: Motor proteins - Camellia sinensis (tea plant)
KEGG pathway csin04814
Organism: Camellia sinensis (tea plant) (Eukaryotes > Plants > Eudicots > Tea family)
The steps and any description are KEGG's general ones. This genome's genes are matched to them by orthology.
Class: Cellular Processes > Cell motility

[Genes]
* 114256086: dynein light chain LC8-type [K10418]
* 114256112: tubulin alpha-3 chain-like [K07374]
* 114257837: myosin-11-like isoform X1 [K10357]
* 114258208: kinesin-like protein NACK1 isoform X1 [K11498]
* 114258468: tubulin beta [K07375]
* 114258475: kinesin-like protein KIN-7C isoform X1 [K11498]
* 114258540: actin, other eukaryote [K10355]
* 114258583: LOW QUALITY PROTEIN: myosin-6-like [K10357]
* 114259121: dynein light chain LC8-type [K10418]
* 114259196: kinesin-like protein KIN-7K, chloroplastic isoform X1 [K11498]
* 114260122: dynein light chain LC8-type [K10418]
* 114260763: tubulin gamma [K10389]
* 114261026: kinesin-like protein NACK1 [K11498]
* 114261724: kinesin family member 11 [K10398]
* 114261808: F-actin-capping protein subunit beta [K10365]
* 114262400: kinesin family member 15 [K10400]
* 114262999: kinesin-like protein KIN-7D, mitochondrial isoform X1 [K11498]
* POK1 (114264481): kinesin family member 15 [K10400]
* 114264682: tubulin beta [K07375]
* 114264704: LOW QUALITY PROTEIN: myosin-11-like [K10357]
* 114265238: myosin-2 isoform X1 [K10357]
* 114265305: F-actin-capping protein subunit beta [K10365]
* 114266413: tubulin beta [K07375]
* TUA5 (114266540): tubulin alpha-3 chain [K07374]
* 114267608: dynein light chain LC8-type [K10418]
* 114267815: kinesin family member 15 [K10400]
* 114268003: tubulin beta [K07375]
* 114268296: tubulin beta [K07375]
* CPA (114269598): F-actin-capping protein subunit alpha [K10364]
* 114269958: kinesin family member 11 [K10398]
* 114271700: tubulin beta [K07375]
* 114272072: kinesin family member 19 [K26157]
* TES (114272475): kinesin-like protein NACK2 isoform X1 [K11498]
* 114272789: tubulin alpha-3 chain-like [K07374]
* 114272925: F-actin-capping protein subunit beta [K10365]
* 114274198: myosin-9-like isoform X1 [K10357]
* 114276672: LOW QUALITY PROTEIN: myosin-17-like [K10357]
* 114276999: kinesin family member 15 [K10400]
* 114277191: kinesin family member 19 [K26157]
* 114277628: myosin-12-like isoform X1 [K10357]
* 114278551: tubulin beta [K07375]
* 114279267: kinesin family member 11 [K10398]
* 114279428: dynein light chain LC8-type [K10418]
* 114279734: kinesin family member 22 [K10403]
* 114281838: kinesin-like protein KIN-7D, mitochondrial isoform X1 [K11498]
* 114282149: tubulin beta [K07375]
* 114285182: kinesin family member 22 [K10403]
* 114287370: tubulin alpha chain-like [K07374]
* 114287759: tubulin beta [K07375]
* 114289524: kinesin family member 2/24 [K10393]
* 114289777: tubulin alpha chain-like [K07374]
* 114290278: kinesin-like protein KIN-7C, mitochondrial [K11498]
* 114290433: kinesin family member 11 [K10398]
* 114290435: kinesin family member 11 [K10398]
* 114291817: kinesin family member 2/24 [K10393]
* 114292772: dynein light chain LC8-type [K10418]
* 114293072: tubulin alpha chain-like [K07374]
* 114294336: kinesin-like protein KIN-7C isoform X1 [K11498]
* 114296038: actin, other eukaryote [K10355]
* 114296039: actin, other eukaryote [K10355]
* 114296371: tubulin alpha chain [K07374]
* 114297071: actin, other eukaryote [K10355]
* 114299010: kinesin-like protein KIN-7E [K11498]
* 114299784: dynein light chain LC8-type [K10418]
* 114300939: F-actin-capping protein subunit beta [K10365]
* 114302454: kinesin family member 15 [K10400]
* 114302612: dynein light chain LC8-type [K10418]
* 114303350: kinesin family member 15 [K10400]
* POK2 (114303946): kinesin family member 15 [K10400]
* 114303967: kinesin-like protein KIN-7E [K11498]
* 114306390: tubulin beta [K07375]
* 114307085: tubulin beta [K07375]
* 114307752: tubulin alpha chain-like isoform X1 [K07374]
* 114308217: kinesin-like protein KIN-7E isoform X1 [K11498]
* 114308435: kinesin family member 2/24 [K10393]
* 114308651: kinesin family member 2/24 [K10393]
* 114309302: tubulin beta [K07375]
* XI-I (114310111): myosin-15-like [K10357]
* 114312947: tubulin beta [K07375]
* 114314215: kinesin-like protein KIN-7I [K11498]
* 114314639: LOW QUALITY PROTEIN: myosin-12-like [K10357]
* 114315000: kinesin-like protein KIN-7E [K11498]
* 114315388: actin, other eukaryote [K10355]
* 114315917: LOW QUALITY PROTEIN: kinesin-like protein KIN-7O [K11498]
* 114316825: kinesin family member 2/24 [K10393]
* 114316878: actin, other eukaryote [K10355]
* 114317632: myosin-6-like [K10357]
* 114317756: dynein light chain LC8-type [K10418]
* 114318069: kinesin-like protein KIN-7N isoform X1 [K11498]
* 114318278: dynein light chain LC8-type [K10418]
* 114318813: actin, other eukaryote [K10355]
* 114319166: actin, other eukaryote [K10355]
* 114321283: tubulin gamma [K10389]
* 114323601: kinesin family member 15 [K10400]
* 114323738: dynein light chain LC8-type [K10418]
* 114323923: dynein light chain LC8-type [K10418]
* 114324041: myosin-2-like [K10357]
